Halobacillus_sp_CORRECTED (javiersolerasanchez/TFG_MicrobialCommunity): Transport (part 2 of 2)
Organism: Halobacillus sp. BAB-2008
181 reactions and 110 genes.
The model file names no subsystems; reactions are grouped by the subsystem or pathway that their identifiers have in BiGG, VMH, KEGG or MetaCyc, so a group may be only a fragment of its pathway.

reaction | equation | compartment | EC | gene rule | PMID
Uracil ion-coupled transport | H+ [extracellular_0] + Uracil [extracellular_0] ⇌ H+ [cytosol_0] + Uracil [cytosol_0] | several | 2.A.40.-.- | fig|1246484.3.peg.2467 | -
Reaction Added from: gene association: original name:muconate cycloisomerase added from:Halobacillus_sp__BAB-2008_SEED_model | H+ [cytosol_0] + cis,cis-Muconate [cytosol] ⇌ mucolactone [cytosol] | several | 5.5.1.1 | - | -
INSt2r | H+ [extracellular_0] + Inosine [extracellular_0] ⇌ H+ [cytosol_0] + Inosine [cytosol_0] | several | - | fig|1246484.3.peg.3497 or fig|1246484.3.peg.483 or fig|1246484.3.peg.1201 | -
L-Valine-ABC transport | H2O [cytosol_0] + ATP [cytosol_0] + L-Valine [extracellular_0] → ADP [cytosol_0] + Phosphate [cytosol_0] + H+ [cytosol_0] + L-Valine [cytosol_0] | several | 3.6.3.22 | fig|1246484.3.peg.2662 | -
betaine (glycine betaine) transport in/out via proton symport | H+ [extracellular_0] + BET [extracellular_0] ⇌ H+ [cytosol_0] + BET [cytosol_0] | several | 2.A.1.6.- | fig|1246484.3.peg.3482 or fig|1246484.3.peg.3365 or fig|1246484.3.peg.410 or fig|1246484.3.peg.407 | -
potassium transport out via proton antiport | H+ [extracellular_0] + K+ [cytosol_0] ⇌ H+ [cytosol_0] + K+ [extracellular_0] | several | 2.A.37.-.- | fig|1246484.3.peg.1971 or fig|1246484.3.peg.3782 | -
choline transport via proton symport | H+ [extracellular_0] + Choline [extracellular_0] ⇌ H+ [cytosol_0] + Choline [cytosol_0] | several | - | fig|1246484.3.peg.1385 | -
Maltose-ABC transport | H2O [cytosol_0] + ATP [cytosol_0] + Maltose [extracellular_0] → ADP [cytosol_0] + Phosphate [cytosol_0] + H+ [cytosol_0] + Maltose [cytosol_0] | several | 3.6.3.18, 3.6.3.19, 3.A.1.1.- | - | -
H2Ot5 | H2O [cytosol_0] → H2O [extracellular_0] | several | - | - | -
Reaction Added from: gene association: original name:D-Sedoheptulose-7-phosphate:thiamin diphosphate added from:Halobacillus_sp__BAB-2008_SEED_model | TPP [cytosol_0] + Sedoheptulose7-phosphate [cytosol_0] ⇌ ribose-5-phosphate [cytosol_0] + 2-(1,2-Dihydroxyethyl)-TPP [cytosol] | several | 2.2.1.1 | - | -
Reaction Added from: gene association: original name:D-xylulose-5-phosphate:thiamin diphosphate added from:Halobacillus_sp__BAB-2008_SEED_model | TPP [cytosol_0] + D-Xylulose5-phosphate [cytosol_0] ⇌ Glyceraldehyde3-phosphate [cytosol_0] + 2-(1,2-Dihydroxyethyl)-TPP [cytosol] | several | 2.2.1.1, 2.2.1.3 | - | -
Arsenate transporter | Arsenate [cytosol_0] → Arsenate [extracellular_0] | several | - | fig|1246484.3.peg.149 or fig|1246484.3.peg.2818 | -
Hypoxanthine ion-coupled transport | H+ [extracellular_0] + HYXN [extracellular_0] ⇌ H+ [cytosol_0] + HYXN [cytosol_0] | several | - | fig|1246484.3.peg.1197 or fig|1246484.3.peg.704 or fig|1246484.3.peg.3472 | -
rxn07059 | H2O [cytosol_0] + H+ [cytosol_0] + Amidines [cytosol] → NH3 [cytosol_0] + Amide [cytosol] | several | 3.5.3.12, 3.5.3.13, 3.5.3.5 | - | -
rxn07056 | H2O [cytosol_0] + Amide [cytosol] → NH3 [cytosol_0] + Carboxylic acid [cytosol] | several | 3.5.1.1, 3.5.1.12, 3.5.1.19 | - | -
Transport Private Galactinol C12H22O11 | Galactinol [cytosol] ⇌ Galactinol [extracellular_0] | several | - | - | -
Mercury (Hg+2) ABC transporter | H2O [cytosol_0] + ATP [cytosol_0] + Hg2+ [cytosol_0] → ADP [cytosol_0] + Phosphate [cytosol_0] + H+ [cytosol_0] + Hg2+ [extracellular_0] | several | - | fig|1246484.3.peg.1347 or fig|1246484.3.peg.296 | -
Dipeptide transport via ABC system (ala-leu) | H2O [cytosol_0] + ATP [cytosol_0] + Ala-Leu [extracellular_0] → ADP [cytosol_0] + Phosphate [cytosol_0] + H+ [cytosol_0] + Ala-Leu [cytosol_0] | several | 3.6.3.23, 3.A.1.5.- | fig|1246484.3.peg.879 or fig|1246484.3.peg.1138 | -
3-phenylpropionate transport via proton symport, reversible | H+ [extracellular_0] + Phenylpropanoate [extracellular_0] ⇌ H+ [cytosol_0] + Phenylpropanoate [cytosol_0] | several | - | fig|1246484.3.peg.1087 or fig|1246484.3.peg.3806 | -
Gly-Phe ABC transporters | H2O [cytosol_0] + ATP [cytosol_0] + Gly-Phe [extracellular_0] → ADP [cytosol_0] + Phosphate [cytosol_0] + H+ [extracellular_0] + Gly-Phe [cytosol_0] | several | 3.A.1.5.- | fig|1246484.3.peg.879 or fig|1246484.3.peg.1138 | -
Heme-ABC transport | H2O [cytosol_0] + ATP [cytosol_0] + Heme [extracellular_0] → ADP [cytosol_0] + Phosphate [cytosol_0] + Heme [cytosol_0] + H+ [cytosol_0] | several | - | fig|1246484.3.peg.893 and fig|1246484.3.peg.894 and fig|1246484.3.peg.892 | -
menauinol oxidase (7:2 protons) | 0.5 O2 [cytosol_0] + 4 H+ [cytosol_0] + mql7 [cytosol_0] → H2O [cytosol_0] + 4 H+ [extracellular_0] + Menaquinone 7 [cytosol_0] | several | - | fig|1246484.3.peg.2518 and fig|1246484.3.peg.2515 and fig|1246484.3.peg.2517 and fig|1246484.3.peg.2516 | -
transport of (r)-3-hydroxybutanoate [extraorganism-cytosol](passive) | (R)-3-Hydroxybutanoate [extracellular_0] ⇌ (R)-3-Hydroxybutanoate [cytosol_0] | several | - | fig|1246484.3.peg.4041 | -
Spermidine-ABC transport | H2O [cytosol_0] + ATP [cytosol_0] + Spermidine [extracellular_0] → ADP [cytosol_0] + Phosphate [cytosol_0] + H+ [cytosol_0] + Spermidine [cytosol_0] | several | 3.6.3.31 | - | -
Cob(1)alamin transport via ABC system | H2O [cytosol_0] + ATP [cytosol_0] + Cbl [extracellular_0] → ADP [cytosol_0] + Phosphate [cytosol_0] + H+ [cytosol_0] + Cbl [cytosol_0] | several | 3.6.3.33 | - | -
calcium transport in/out via proton antiporter | Ca2+ [extracellular_0] + H+ [cytosol_0] → Ca2+ [cytosol_0] + H+ [extracellular_0] | several | 2.A.19.-.- | - | -
L-Isoleucine-ABC transport | H2O [cytosol_0] + ATP [cytosol_0] + L-Isoleucine [extracellular_0] → ADP [cytosol_0] + Phosphate [cytosol_0] + H+ [cytosol_0] + L-Isoleucine [cytosol_0] | several | 3.6.3.22 | fig|1246484.3.peg.2662 | -
Branched chain amino acid:H+ symporter (Isoleucine) | H+ [extracellular_0] + L-Isoleucine [extracellular_0] ⇌ H+ [cytosol_0] + L-Isoleucine [cytosol_0] | several | - | fig|1246484.3.peg.833 or fig|1246484.3.peg.2748 | -
rxn11732 | NAD [cytosol_0] + 2-Hydroxyglutarate [cytosol] ⇌ NADH [cytosol_0] + 2-Oxoglutarate [cytosol_0] + H+ [cytosol_0] | several | 1.1.1.95 | - | -
L-Arabinose-ABC transport | H2O [cytosol_0] + ATP [cytosol_0] + L-Arabinose [extracellular_0] → ADP [cytosol_0] + Phosphate [cytosol_0] + H+ [cytosol_0] + L-Arabinose [cytosol_0] | several | - | fig|1246484.3.peg.1260 | -
L-Glutamine-ABC transport | H2O [cytosol_0] + ATP [cytosol_0] + L-Glutamine [extracellular_0] → ADP [cytosol_0] + Phosphate [cytosol_0] + L-Glutamine [cytosol_0] + H+ [cytosol_0] | several | 3.6.3.21, 7.4.2.1 | - | -
Cytidine ion-coupled transport | H+ [extracellular_0] + Cytidine [extracellular_0] ⇌ H+ [cytosol_0] + Cytidine [cytosol_0] | several | - | fig|1246484.3.peg.3497 or fig|1246484.3.peg.483 or fig|1246484.3.peg.1201 | -
chlorideion transport out via diffusion | Cl- [extracellular_0] ⇌ Cl- [cytosol_0] | several | - | - | -
Crotono-betaine ABC transport | H2O [cytosol_0] + ATP [cytosol_0] + crotonobetaine [extracellular_0] → ADP [cytosol_0] + Phosphate [cytosol_0] + H+ [cytosol_0] + crotonobetaine [cytosol_0] | several | - | - | -
Stachyose transport in via proton symport | H+ [extracellular_0] + Stachyose [extracellular_0] ⇌ H+ [cytosol_0] + Stachyose [cytosol_0] | several | - | - | -
Proton sodium antiport | H+ [cytosol_0] + Na+ [extracellular_0] ⇌ H+ [extracellular_0] + Na+ [cytosol_0] | several | - | - | -
Dipeptide transport via ABC system (gly-asp) | H2O [cytosol_0] + ATP [cytosol_0] + gly-asp-L [extracellular_0] → ADP [cytosol_0] + Phosphate [cytosol_0] + H+ [cytosol_0] + gly-asp-L [cytosol_0] | several | 3.6.3.23 | fig|1246484.3.peg.879 or fig|1246484.3.peg.1138 | -
Dipeptide transport via ABC system (ala-asp) | H2O [cytosol_0] + ATP [cytosol_0] + ala-L-asp-L [extracellular_0] → ADP [cytosol_0] + Phosphate [cytosol_0] + H+ [cytosol_0] + ala-L-asp-L [cytosol_0] | several | 3.6.3.23, 3.A.1.5.- | fig|1246484.3.peg.879 or fig|1246484.3.peg.1138 | -
arsenobetaine transport in via ABC system | H2O [cytosol_0] + ATP [cytosol_0] + ARSENOBETAINE [extracellular_0] → ADP [cytosol_0] + Phosphate [cytosol_0] + H+ [cytosol_0] + ARSENOBETAINE [cytosol_0] | several | - | - | -
Deoxycytidine ion-coupled transport | H+ [extracellular_0] + Deoxycytidine [extracellular_0] ⇌ H+ [cytosol_0] + Deoxycytidine [cytosol_0] | several | - | fig|1246484.3.peg.3497 or fig|1246484.3.peg.483 or fig|1246484.3.peg.1201 | -
maltohexaose transport via ABC system | H2O [cytosol_0] + ATP [cytosol_0] + Maltohexaose [extracellular_0] → ADP [cytosol_0] + Phosphate [cytosol_0] + H+ [cytosol_0] + Maltohexaose [cytosol_0] | several | - | fig|1246484.3.peg.1123 | -
glycine reversible transport via sodium symport | Glycine [extracellular_0] + Na+ [extracellular_0] ⇌ Glycine [cytosol_0] + Na+ [cytosol_0] | several | - | fig|1246484.3.peg.1409 | -
Dipeptide transport via ABC system (met-ala) | H2O [cytosol_0] + ATP [cytosol_0] + met-L-ala-L [extracellular_0] → ADP [cytosol_0] + Phosphate [cytosol_0] + H+ [cytosol_0] + met-L-ala-L [cytosol_0] | several | 3.A.1.5.- | fig|1246484.3.peg.879 or fig|1246484.3.peg.1138 | -
Pantothenate sodium symporter | PAN [extracellular_0] + Na+ [extracellular_0] ⇌ PAN [cytosol_0] + Na+ [cytosol_0] | several | - | fig|1246484.3.peg.3500 or fig|1246484.3.peg.2703 | -
D-Methionine-ABC transport | H2O [cytosol_0] + ATP [cytosol_0] + D-Methionine [extracellular_0] → ADP [cytosol_0] + Phosphate [cytosol_0] + H+ [cytosol_0] + D-Methionine [cytosol_0] | several | 7.4.2.j | - | -
Reaction Added from: gene association: original name:(S)-4-Amino-5-oxopentanoate:NADP+ 5-oxidoreductase added from:Halobacillus_sp__BAB-2008_SEED_model | NADP [cytosol_0] + Phosphate [cytosol_0] + L-Glutamate1-semialdehyde [cytosol_0] → NADPH [cytosol_0] + L-Glutamyl 1-phosphate [cytosol] | several | 1.2.1.41 | - | -
glycine-cleavage system (lipoamide) irreversible, mitochondrial | Tetrahydrofolate [cytosol_0] + S-aminomethyldihydrolipoamide [cytosol] → NH3 [cytosol_0] + 5-10-Methylenetetrahydrofolate [cytosol_0] + Dihydrolipoamide [cytosol_0] | several | - | - | -
Reaction Added from: gene association: original name:Glutaryl-CoA:dihydrolipoamide S-succinyltransferase added from:Halobacillus_sp__BAB-2008_SEED_model | Glutaryl-CoA [cytosol] + Dihydrolipoamide [cytosol_0] ⇌ CoA [cytosol_0] + S-Glutaryldihydrolipoamide [cytosol] | several | 2.3.1.61 | - | -
Lead (Pb+2) ABC transporter | H2O [cytosol_0] + ATP [cytosol_0] + Pb [cytosol_0] → ADP [cytosol_0] + Phosphate [cytosol_0] + H+ [cytosol_0] + Pb [extracellular_0] | several | - | fig|1246484.3.peg.1347 or fig|1246484.3.peg.296 | -
Dipeptide transport via ABC system (cgly) | H2O [cytosol_0] + ATP [cytosol_0] + Cys-Gly [extracellular_0] → ADP [cytosol_0] + Phosphate [cytosol_0] + H+ [cytosol_0] + Cys-Gly [cytosol_0] | several | 3.6.3.23, 3.A.1.5.- | fig|1246484.3.peg.879 or fig|1246484.3.peg.1138 | -
Dipeptide transport via ABC system (ala-his) | H2O [cytosol_0] + ATP [cytosol_0] + Ala-His [extracellular_0] → ADP [cytosol_0] + Phosphate [cytosol_0] + H+ [cytosol_0] + Ala-His [cytosol_0] | several | 3.6.3.23, 3.A.1.5.- | fig|1246484.3.peg.879 or fig|1246484.3.peg.1138 | -
Dipeptide transport via ABC system (gly-gln) | H2O [cytosol_0] + ATP [cytosol_0] + Gly-Gln [extracellular_0] → ADP [cytosol_0] + Phosphate [cytosol_0] + H+ [cytosol_0] + Gly-Gln [cytosol_0] | several | 3.6.3.23, 3.A.1.5.- | fig|1246484.3.peg.879 or fig|1246484.3.peg.1138 | -
Dipeptide transport via ABC system (ala-gly) | H2O [cytosol_0] + ATP [cytosol_0] + L-alanylglycine [extracellular_0] → ADP [cytosol_0] + Phosphate [cytosol_0] + H+ [cytosol_0] + L-alanylglycine [cytosol_0] | several | 3.6.3.23, 3.A.1.5.- | fig|1246484.3.peg.879 or fig|1246484.3.peg.1138 | -
Potassium uptake | K+ [extracellular_0] ⇌ K+ [cytosol_0] | several | 1.A.1.-.- | fig|1246484.3.peg.2159 or fig|1246484.3.peg.4031 or fig|1246484.3.peg.285 | -
Dipeptide transport via ABC system (ala-thr) | H2O [cytosol_0] + ATP [cytosol_0] + ala-L-Thr-L [extracellular_0] → ADP [cytosol_0] + Phosphate [cytosol_0] + H+ [cytosol_0] + ala-L-Thr-L [cytosol_0] | several | 3.A.1.5.- | fig|1246484.3.peg.879 or fig|1246484.3.peg.1138 | -
L-tryptophan transport in via proton symport | L-Tryptophan [extracellular_0] + H+ [extracellular_0] ⇌ L-Tryptophan [cytosol_0] + H+ [cytosol_0] | several | 2.A.3.1.- | fig|1246484.3.peg.1282 | -
deoxyuridine transport in via proton symport | H+ [extracellular_0] + Deoxyuridine [extracellular_0] ⇌ H+ [cytosol_0] + Deoxyuridine [cytosol_0] | several | - | fig|1246484.3.peg.3497 or fig|1246484.3.peg.483 or fig|1246484.3.peg.1201 | -
D-Glucose-ABC transport | H2O [cytosol_0] + ATP [cytosol_0] + D-Glucose [extracellular_0] → ADP [cytosol_0] + Phosphate [cytosol_0] + D-Glucose [cytosol_0] + H+ [cytosol_0] | several | 7.5.2.- | fig|1246484.3.peg.1260 | -
Betaine-ABC transport | H2O [cytosol_0] + ATP [cytosol_0] + BET [extracellular_0] → ADP [cytosol_0] + Phosphate [cytosol_0] + H+ [cytosol_0] + BET [cytosol_0] | several | 3.A.1.12.- | - | -
manganese transport in via proton symport | Mn2+ [extracellular_0] + H+ [extracellular_0] → Mn2+ [cytosol_0] + H+ [cytosol_0] | several | 2.A.55.-.- | fig|1246484.3.peg.1058 | -
Reaction Added from: gene association: original name:(E)-4-hydroxy-3-methylbut-2-en-1-yl-diphosphate:protein-disulfide added from:Halobacillus_sp__BAB-2008_SEED_model | 2-C-methyl-D-erythritol2-4-cyclodiphosphate [cytosol_0] + Protein dithiol [cytosol] → H2O [cytosol_0] + 1-Hydroxy-2-methyl-2-butenyl 4-diphosphate [cytosol_0] + Protein disulfide [cytosol] | several | 1.17.4.3 | - | -
cytochrome oxidase bd (menaquinol-8: 2 protons) | 0.5 O2 [cytosol_0] + 2 H+ [cytosol_0] + Menaquinol 8 [cytosol_0] → H2O [cytosol_0] + 2 H+ [extracellular_0] + Menaquinone 8 [cytosol_0] | several | - | fig|1246484.3.peg.1318 or fig|1246484.3.peg.4035 | -
deoxyguanosine transport in via proton symport | H+ [extracellular_0] + Deoxyguanosine [extracellular_0] ⇌ H+ [cytosol_0] + Deoxyguanosine [cytosol_0] | several | - | fig|1246484.3.peg.3497 or fig|1246484.3.peg.483 or fig|1246484.3.peg.1201 | -
ADNt2r | H+ [extracellular_0] + Adenosine [extracellular_0] ⇌ H+ [cytosol_0] + Adenosine [cytosol_0] | several | - | fig|1246484.3.peg.3497 or fig|1246484.3.peg.483 or fig|1246484.3.peg.1201 | -
Reaction Added from: gene association: original name:enoyl-[acyl-carrier-protein] reductase (NADH) (n-C14:1) added from:Halobacillus_sp__BAB-2008_SEED_model | NADH [cytosol_0] + H+ [cytosol_0] + trans-3-cis-7-myristoleoyl-[acyl-carrier protein] [cytosol] → NAD [cytosol_0] + Tetradecenoyl-ACP [cytosol_0] | several | 1.3.1.9 | - | -
Reaction Added from: gene association: original name:S-Adenosyl-L-methionine:tRNA-uridine added from:Halobacillus_sp__BAB-2008_SEED_model | S-Adenosyl-L-methionine [cytosol_0] + tRNA uridine [cytosol] ⇌ 2 H+ [cytosol_0] + 5-Methylthioadenosine [cytosol_0] + tRNA 3-(3-amino-3-carboxypropyl)-uridine [cytosol] | several | 2.5.1.25 | - | -
Reaction Added from: gene association: original name:enoyl-[acyl-carrier-protein] reductase (NADH) (n-C16:1) added from:Halobacillus_sp__BAB-2008_SEED_model | NADH [cytosol_0] + H+ [cytosol_0] + trans-3-cis-9-palmitoleoyl-[acyl-carrier protein] [cytosol] → NAD [cytosol_0] + Hexadecenoyl-ACP [cytosol_0] | several | 1.3.1.9 | - | -
rxn03881 | 2,6-Dihydroxycyclohexane-1-carboxyl-CoA [cytosol] → H2O [cytosol_0] + 6-Hydroxycyclohex-1-enecarbonyl-CoA [cytosol] | several | 4.2.1.- | - | -
Reaction Added from: gene association: original name:enoyl-[acyl-carrier-protein] reductase (NADH) (n-C12:1) added from:Halobacillus_sp__BAB-2008_SEED_model | NADH [cytosol_0] + H+ [cytosol_0] + trans-3-cis-5-dodecenoyl-[acyl-carrier protein] [cytosol] → NAD [cytosol_0] + cis-dodec-5-enoyl-[acyl-carrier protein] [cytosol] | several | 1.3.1.9 | - | -
Reaction Added from: gene association: original name:enoyl-[acyl-carrier-protein] reductase (NADH) (n-C18:0) added from:Halobacillus_sp__BAB-2008_SEED_model | NADH [cytosol_0] + H+ [cytosol_0] + trans-octadec-2-enoyl-[acyl-carrier protein] [cytosol] → NAD [cytosol_0] + Octadecanoyl-ACP [cytosol_0] | several | 1.3.1.9 | - | -
Reaction Added from: gene association: original name:enoyl-[acyl-carrier-protein] reductase (NADH) (n-C18:1) added from:Halobacillus_sp__BAB-2008_SEED_model | NADH [cytosol_0] + H+ [cytosol_0] + trans-3-cis-11-vacceoyl-[acyl-carrier protein] [cytosol] → NAD [cytosol_0] + Octadecenoyl-ACP [cytosol_0] | several | 1.3.1.9 | - | -
L-methionine R-oxide transport via ABC system | H2O [cytosol_0] + ATP [cytosol_0] + L-methionine R-oxide [extracellular_0] → ADP [cytosol_0] + Phosphate [cytosol_0] + H+ [cytosol_0] + L-methionine R-oxide [cytosol_0] | several | - | - | -
Biotin ABC transporter | H2O [cytosol_0] + ATP [cytosol_0] + BIOT [extracellular_0] → ADP [cytosol_0] + Phosphate [cytosol_0] + H+ [cytosol_0] + BIOT [cytosol_0] | several | - | fig|1246484.3.peg.3924 or fig|1246484.3.peg.783 | -
rxn03054 | Parapyruvate [cytosol] ⇌ H2O [cytosol_0] + 4-Carboxy-2-oxo-4-pentanoate [cytosol] | several | 4.2.1.- | - | -
Butyro-betaine ABC transport | H2O [cytosol_0] + ATP [cytosol_0] + Butyro-betaine [extracellular_0] → ADP [cytosol_0] + Phosphate [cytosol_0] + H+ [cytosol_0] + Butyro-betaine [cytosol_0] | several | - | - | -
Vitamin ABC transport | H2O [cytosol_0] + ATP [cytosol_0] + Vitamin B12 [extracellular_0] → ADP [cytosol_0] + Phosphate [cytosol_0] + H+ [cytosol_0] + Vitamin B12 [cytosol_0] | several | - | fig|1246484.3.peg.841 and fig|1246484.3.peg.842 and (fig|1246484.3.peg.843 or fig|1246484.3.peg.1243) | -
L-Leucine-ABC transport | H2O [cytosol_0] + ATP [cytosol_0] + L-Leucine [extracellular_0] → ADP [cytosol_0] + Phosphate [cytosol_0] + H+ [cytosol_0] + L-Leucine [cytosol_0] | several | 3.6.3.22 | fig|1246484.3.peg.2662 | -
ZN2t4 | Zn2+ [cytosol_0] + H+ [extracellular_0] + K+ [extracellular_0] ⇌ Zn2+ [extracellular_0] + H+ [cytosol_0] + K+ [cytosol_0] | several | - | fig|1246484.3.peg.555 | -
Zinc-ABC transport | H2O [cytosol_0] + ATP [cytosol_0] + Zn2+ [extracellular_0] → ADP [cytosol_0] + Phosphate [cytosol_0] + Zn2+ [cytosol_0] + H+ [cytosol_0] | several | 3.A.1.15.-, 7.2.2.s | fig|1246484.3.peg.293 and fig|1246484.3.peg.290 and fig|1246484.3.peg.292 | -
Copper transport via ABC system | H2O [cytosol_0] + ATP [cytosol_0] + Cu2+ [extracellular_0] → ADP [cytosol_0] + Phosphate [cytosol_0] + Cu2+ [cytosol_0] + H+ [cytosol_0] | several | - | fig|1246484.3.peg.1347 or fig|1246484.3.peg.296 or fig|1246484.3.peg.558 | -
Copper export via ATPase | H2O [cytosol_0] + ATP [cytosol_0] + Cu2+ [cytosol_0] → ADP [cytosol_0] + Phosphate [cytosol_0] + Cu2+ [extracellular_0] + H+ [cytosol_0] | several | 3.6.3.-, 3.6.3.4, 3.A.3.-.- | fig|1246484.3.peg.1347 or fig|1246484.3.peg.296 or fig|1246484.3.peg.558 | -
D-Ribose ABC transport | H2O [cytosol_0] + ATP [cytosol_0] + D-Ribose [extracellular_0] → ADP [cytosol_0] + Phosphate [cytosol_0] + H+ [cytosol_0] + D-Ribose [cytosol_0] | several | 3.6.3.17 | fig|1246484.3.peg.3052 and fig|1246484.3.peg.3054 and fig|1246484.3.peg.3053 and fig|1246484.3.peg.3055 | -
D-ribose transport out via ABC system | H2O [cytosol_0] + ATP [cytosol_0] + D-Ribose [cytosol_0] → ADP [cytosol_0] + Phosphate [cytosol_0] + H+ [cytosol_0] + D-Ribose [extracellular_0] | several | 3.A.1.2.- | fig|1246484.3.peg.3052 and fig|1246484.3.peg.3054 and fig|1246484.3.peg.3053 and fig|1246484.3.peg.3055 | -
Na+ lactate / malate H+ antiporter | H+ [cytosol_0] + L-Malate [cytosol_0] + D-Lactate [extracellular_0] + Na+ [extracellular_0] ⇌ H+ [extracellular_0] + L-Malate [extracellular_0] + D-Lactate [cytosol_0] + Na+ [cytosol_0] | several | - | fig|1246484.3.peg.1095 or fig|1246484.3.peg.3490 or fig|1246484.3.peg.1096 | -
malate-H+/Na+-lactate antiporter | 2 H+ [extracellular_0] + L-Malate [extracellular_0] + L-Lactate [cytosol_0] + Na+ [cytosol_0] ⇌ 2 H+ [cytosol_0] + L-Malate [cytosol_0] + L-Lactate [extracellular_0] + Na+ [extracellular_0] | several | - | fig|1246484.3.peg.1095 or fig|1246484.3.peg.3490 or fig|1246484.3.peg.1096 | -
Na+/malate symporter | L-Malate [extracellular_0] + Na+ [extracellular_0] ⇌ L-Malate [cytosol_0] + Na+ [cytosol_0] | several | - | fig|1246484.3.peg.1095 or fig|1246484.3.peg.3490 or fig|1246484.3.peg.1096 | -
L-lactate reversible transport via proton symport | H+ [extracellular_0] + L-Lactate [extracellular_0] ⇌ H+ [cytosol_0] + L-Lactate [cytosol_0] | several | - | fig|1246484.3.peg.489 | -
Thiamin-ABC transport | H2O [cytosol_0] + ATP [cytosol_0] + Thiamin [extracellular_0] → ADP [cytosol_0] + Phosphate [cytosol_0] + H+ [cytosol_0] + Thiamin [cytosol_0] | several | 7.6.2.p | - | -
Transport Private Thiamin e0 C12H17N4OS | Thiamin [cytosol_0] ⇌ Thiamin [extracellular_0] | several | - | - | -
magnesium transport in/out via permease (no H+) | Mg [cytosol_0] ⇌ Mg [extracellular_0] | several | 1.A.35.-.- | fig|1246484.3.peg.3024 | -
magnesium transport via ABC system | H2O [cytosol_0] + ATP [cytosol_0] + Mg [extracellular_0] → ADP [cytosol_0] + Phosphate [cytosol_0] + H+ [cytosol_0] + Mg [cytosol_0] | several | 3.6.3.2, 7.2.2.m | - | -